Pyruvate fermentation to lactate in Operophtera brumata

Class: Fermentation. Proteins placed by automatic annotation (unreviewed entries).

Other members. Genes: OBRU01_08219 (A0A0L7LHX0)
